# Atrazine degradation - Sphaerochaeta pleomorpha
KEGG pathway sgp00791
Organism: Sphaerochaeta pleomorpha (Prokaryotes > Bacteria > Spirochaetota > Sphaerochaeta)
Genes are placed on KEGG's reference pathway by orthology. The organism may not use every step.
Class: Metabolism > Xenobiotics biodegradation and metabolism

[Reactions]
* Hydroxyatrazine => N-Isopropylammelide. Hydroxyatrazine + H2O <=> N-Isopropylammelide + Ethylamine (R05559, EC 3.5.4.43). Catalysed by hydroxydechloroatrazine ethylaminohydrolase: SpiGrapes_0013.
* 2-Chloro-4-hydroxy-6-amino-1,3,5-triazine => Ammelide. 2-Chloro-4-hydroxy-6-amino-1,3,5-triazine + H2O <=> Ammelide + Hydrochloric acid (R06966, EC 3.5.4.43). Catalysed by hydroxydechloroatrazine ethylaminohydrolase: SpiGrapes_0013.
